Cell cycle - Caulobacter - Candidatus Gromoviella agglomerans
KEGG pathway gagg04112
Organism: Candidatus Gromoviella agglomerans (Prokaryotes > Bacteria > Alphaproteobacteria > Gromoviella)
Derived from the reference map by orthology, which does not show that the pathway is active here.
Class: Cellular Processes > Cell growth and death

Interactions and regulation (reference wiring, genes placed by orthology)
  Key: -> activation, -| inhibition, => induced expression, =| repressed expression, --- binding, -+- dissociation, ..> indirect effect, -/- lost interaction, ... state change.
  Gromo_00001 [dnaA] => Gromo_00272 [dnaB]
  the complex of Gromo_00138 [clpP] + Gromo_00137 [clpX] -| Gromo_00533 [ctrA]
  Gromo_00533 [ctrA] => Gromo_00088 [ftsZ]; Gromo_00109 [ftsA]; Gromo_00015 [ftsW]

Genes
  Gromo_00136: Lon protease [K01338; EC 3.4.21.53]
  Gromo_00138: ATP-dependent Clp protease proteolytic subunit [K01358; EC 3.4.21.92]
  Gromo_00001: Chromosomal replication initiator protein DnaA [K02313]
  Gromo_00272: Replicative DNA helicase [K02314; EC 5.6.2.3]
  Gromo_00088: Cell division protein FtsZ [K03531]
  Gromo_00137: ATP-dependent Clp protease ATP-binding subunit ClpX [K03544]
  Gromo_00015: Lipid II flippase FtsW [K03588; EC 2.4.99.28]
  Gromo_00109: Cell division protein FtsA [K03590]
  Gromo_00247: Intramembrane zinc metalloprotease RseP [K11749; EC 3.4.24.-]
  Gromo_00533: DNA-binding response regulator family protein [K13584]
